Coenzyme metabolism > molybdenum cofactor biosynthesis > molybdopterin biosynthesis > sulphurylase (CNX5)
Beta vulgaris, MapMan bin assignment (PLAZA 5.0)

Identifier: 7.1.2.1
Parent bin: Coenzyme metabolism > molybdenum cofactor biosynthesis > molybdopterin biosynthesis

Genes assigned to this bin (1):
- EL10Ac4g07745
